Pathway: Glyoxylate and dicarboxylate metabolism - Tardibacter chloracetimidivorans
KEGG pathway sphj00630
Organism: Tardibacter chloracetimidivorans (Prokaryotes > Bacteria > Alphaproteobacteria > Tardibacter)
Genes are placed on KEGG's reference pathway by orthology. The organism may not use every step.
Class: Metabolism > Carbohydrate metabolism

Glyoxylate cycle (module M00012, partly present):
(1) Acetyl-CoA + Oxaloacetate <=> Citrate. Citrate + CoA <=> Acetyl-CoA + H2O + Oxaloacetate (R00351, EC 2.3.3.1). Catalysed by citrate synthase: BSL82_01670.
(2) Citrate <=> cis-Aconitate. Reaction R01325. No gene is listed for this step.
(3) cis-Aconitate <=> Isocitrate. Reaction R01900. No gene is listed for this step.
(4) Isocitrate => Glyoxylate. Isocitrate <=> Succinate + Glyoxylate (R00479, EC 4.1.3.1). Catalysed by isocitrate/methylisocitrate lyase: BSL82_16200.
(5) Acetyl-CoA + Glyoxylate <=> (S)-Malate. (S)-Malate + CoA <=> Acetyl-CoA + H2O + Glyoxylate (R00472, EC 2.3.3.9). Catalysed by malate synthase: BSL82_17135.
(6) (S)-Malate <=> Oxaloacetate. Reaction R00342. No gene is listed for this step.

Further reactions:
* Acetyl-CoA => Acetoacetyl-CoA. 2 Acetyl-CoA <=> CoA + Acetoacetyl-CoA (R00238, EC 2.3.1.9). Catalysed by acetyl-CoA C-acetyltransferase: BSL82_17440, BSL82_04630, BSL82_00850, BSL82_10675, BSL82_11140, BSL82_11605, BSL82_11770.
* Acetoacetyl-CoA => (R)-3-Hydroxybutanoyl-CoA. (R)-3-Hydroxybutanoyl-CoA + NADP+ <=> Acetoacetyl-CoA + NADPH + H+ (R01977, EC 1.1.1.36). Catalysed by acetoacetyl-CoA reductase: BSL82_16275.
* 2-Phosphoglycolate => Glycolate. 2-Phosphoglycolate + H2O <=> Glycolate + Orthophosphate (R01334, EC 3.1.3.18). Catalysed by phosphoglycolate phosphatase: BSL82_02570, BSL82_16575.
* Glycolate + Oxygen <=> Glyoxylate + Hydrogen peroxide (R00475, EC 1.1.3.15). Catalysed by glycolate dehydrogenase FAD-linked subunit: BSL82_13800; glycolate dehydrogenase FAD-binding subunit: BSL82_13805; glycolate dehydrogenase iron-sulfur subunit: BSL82_13810.
* Hydrogen peroxide => Oxygen. 2 Hydrogen peroxide <=> Oxygen + 2 H2O (R00009, EC 1.11.1.6). Catalysed by catalase: BSL82_10575.
* Glycine => L-Serine. 5,10-Methylenetetrahydrofolate + Glycine + H2O <=> Tetrahydrofolate + L-Serine (R00945, EC 2.1.2.1). Catalysed by glycine hydroxymethyltransferase: glyA (BSL82_09920).
* Hydroxypyruvate => D-Glycerate. D-Glycerate + NAD+ <=> Hydroxypyruvate + NADH + H+ (R01388, EC 1.1.1.26). Catalysed by glyoxylate reductase: BSL82_15255.
* D-Glycerate => 3-Phospho-D-glycerate. ATP + D-Glycerate <=> ADP + 3-Phospho-D-glycerate (R01514, EC 2.7.1.31). Catalysed by D-glycerate 3-kinase: BSL82_04460.
* Glycine => Ammonia. Glycine + Tetrahydrofolate + NAD+ <=> 5,10-Methylenetetrahydrofolate + Ammonia + CO2 + NADH + H+ (R01221, EC 1.4.1.27). Catalysed by glycine cleavage system P protein (glycine dehydrogenase): BSL82_12135; dihydrolipoyl dehydrogenase: BSL82_06240; glycine cleavage system T protein (aminomethyltransferase): gcvT (BSL82_12145); glycine cleavage system H protein: BSL82_12140.
* Formate <=> CO2. Formate + NAD+ <=> H+ + CO2 + NADH (R00519, EC 1.17.1.9). Catalysed by formate dehydrogenase major subunit: BSL82_07405; formate dehydrogenase iron-sulfur subunit: BSL82_07400; formate dehydrogenase subunit delta: BSL82_07410; formate dehydrogenase subunit gamma: BSL82_07395.
* Glycolate => Glyoxylate. Glycolate + Acceptor <=> Glyoxylate + Reduced acceptor (R00476, EC 1.1.99.14). Catalysed by glycolate dehydrogenase FAD-linked subunit: BSL82_13800; glycolate dehydrogenase FAD-binding subunit: BSL82_13805; glycolate dehydrogenase iron-sulfur subunit: BSL82_13810.
* Glycolate <=> Glyoxylate. Glycolate + NAD+ <=> Glyoxylate + NADH + H+ (R00717, EC 1.1.1.26). Catalysed by glyoxylate reductase: BSL82_15255.
* L-Glutamate => L-Glutamine. ATP + L-Glutamate + Ammonia <=> ADP + Orthophosphate + L-Glutamine (R00253, EC 6.3.1.2). Catalysed by glutamine synthetase: BSL82_12670.
* Acetate => Acetyl-CoA. ATP + Acetate + CoA <=> AMP + Diphosphate + Acetyl-CoA (R00235, EC 6.2.1.1). Catalysed by acetyl-CoA synthetase: BSL82_17430, BSL82_04595, BSL82_10715, BSL82_03245.

Compounds on the reference map, across all species:
Oxygen; CO2; Ammonia; Pyruvate; Acetyl-CoA; L-Glutamate; 2-Oxoglutarate; Hydrogen peroxide; Acetate; Oxaloacetate; Glycine; Succinate; Glyoxylate; Formate; L-Glutamine; L-Serine; Succinyl-CoA; Propanoyl-CoA; Glycerone phosphate; Butanoyl-CoA; (S)-Malate; Citrate; Glycolate; Hydroxypyruvate; 3-Phospho-D-glycerate; Oxalate; D-Glycerate; Glycolaldehyde; Isocitrate; Oxalyl-CoA; Acetoacetyl-CoA; cis-Aconitate; meso-Tartaric acid; 2-Phospho-D-glycerate; (S)-Methylmalonyl-CoA; Formyl-CoA; Crotonoyl-CoA; Pentanoyl-CoA; (R,R)-Tartaric acid; Dihydroxyfumarate; 2-Phosphoglycolate; 4-Hydroxy-2-oxoglutarate; 2-Hydroxy-3-oxopropanoate; D-Ribulose 1,5-bisphosphate; (R)-Methylmalonyl-CoA; Ethylene glycol; Mesaconate; 3-Ethylmalate; 3-Oxalomalate; 3-Propylmalate; Formyl phosphate; 2-Hydroxy-3-oxoadipate; 2-Hydroxy-3-oxosuccinate; trans-2,3-Epoxysuccinate; (R)-3-Hydroxybutanoyl-CoA; L-threo-3-Methylaspartate; L-Malyl-CoA; L-erythro-3-Methylmalyl-CoA; 2-Methylfumaryl-CoA; N-Formylderivatives; (2S)-Ethylmalonyl-CoA; (2S)-Methylsuccinyl-CoA; (2R)-Ethylmalonyl-CoA; D-Ribulose 1-phosphate

Modules complete in this genome:
* Glycine cleavage system (M00621)

Related pathways:
* Glycolysis / Gluconeogenesis; Citrate cycle (TCA cycle); Pentose phosphate pathway; Ascorbate and aldarate metabolism; Fatty acid degradation; Purine metabolism; Alanine, aspartate and glutamate metabolism; Glycine, serine and threonine metabolism; Pyruvate metabolism; Carbon fixation in photosynthetic organisms; Vitamin B6 metabolism; Nitrogen metabolism
